Organism: Haliangium ochraceum DSM 14365, genome GCF_000024805.1 (Myxococcota); 22 of 26 orthologous groups of one pathway present.

- AlaS, Alanyl-tRNA synthetase (COG0013; EC 6.1.1.7): HOCH_RS09475 (WP_012827100.1, 890 aa), HOCH_RS35270 (WP_012826925.1, 624 aa), HOCH_RS37380 (WP_012831228.1, 617 aa)
  tRNA(Ala) + L-alanine + ATP = L-alanyl-tRNA(Ala) + AMP + diphosphate
- AsnS, Aspartyl/asparaginyl-tRNA synthetase (COG0017; EC 6.1.1.22): HOCH_RS23820 (WP_012829898.1, 466 aa)
  tRNA(Asn) + L-asparagine + ATP = L-asparaginyl-tRNA(Asn) + AMP + diphosphate + H(+)
- ArgS, Arginyl-tRNA synthetase (COG0018; EC 6.1.1.19): HOCH_RS17040 (WP_199350848.1, 576 aa)
  tRNA(Arg) + L-arginine + ATP = L-arginyl-tRNA(Arg) + AMP + diphosphate
- CysS, Cysteinyl-tRNA synthetase (COG0215; EC 6.1.1.16): HOCH_RS33830 (WP_012831865.1, 495 aa)
  tRNA(Cys) + L-cysteine + ATP = L-cysteinyl-tRNA(Cys) + AMP + diphosphate
- GatA, Asp-tRNAAsn/Glu-tRNAGln amidotransferase A subunit or related amidase (COG0154; EC 6.3.5.7): HOCH_RS00450 (WP_012825356.1, 502 aa), HOCH_RS09460 (WP_233104231.1, 600 aa), HOCH_RS33615 (WP_012831823.1, 501 aa)
  L-glutamyl-tRNA(Gln) + L-glutamine + ATP + H2O = L-glutaminyl-tRNA(Gln) + L-glutamate + ADP + phosphate + H(+)
- GatB, Asp-tRNAAsn/Glu-tRNAGln amidotransferase B subunit (COG0064): HOCH_RS33610 (WP_012831822.1, 479 aa)
- GatC, Asp-tRNAAsn/Glu-tRNAGln amidotransferase C subunit (COG0721): HOCH_RS33620 (WP_012831824.1, 102 aa)
- GlyS, Glycyl-tRNA synthetase beta subunit (COG0751; EC 6.1.1.14): HOCH_RS16520 (WP_012828474.1, 705 aa)
  tRNA(Gly) + glycine + ATP = glycyl-tRNA(Gly) + AMP + diphosphate
- GlyQ, Glycyl-tRNA synthetase alpha subunit (COG0752; EC 6.1.1.14): HOCH_RS16515 (WP_012828473.1, 333 aa)
  tRNA(Gly) + glycine + ATP = glycyl-tRNA(Gly) + AMP + diphosphate
- HisS, Histidyl-tRNA synthetase (COG0124; EC 6.1.1.21): HOCH_RS22080 (WP_012829561.1, 449 aa), HOCH_RS24850 (WP_012830093.1, 423 aa)
  tRNA(His) + L-histidine + ATP = L-histidyl-tRNA(His) + AMP + diphosphate + H(+)
- IleS, Isoleucyl-tRNA synthetase (COG0060; EC 6.1.1.5): HOCH_RS29270 (WP_012830956.1, 1031 aa)
  tRNA(Ile) + L-isoleucine + ATP = L-isoleucyl-tRNA(Ile) + AMP + diphosphate
- LeuS, Leucyl-tRNA synthetase (COG0495; EC 6.1.1.4): HOCH_RS32095 (WP_012831519.1, 854 aa)
  tRNA(Leu) + L-leucine + ATP = L-leucyl-tRNA(Leu) + AMP + diphosphate
- LysU, Lysyl-tRNA synthetase (class II) (COG1190; EC 6.1.1.6): HOCH_RS19570 (WP_012829073.1, 561 aa)
  tRNA(Lys) + L-lysine + ATP = L-lysyl-tRNA(Lys) + AMP + diphosphate
- MetG, Methionyl-tRNA synthetase (COG0143; EC 6.1.1.10): HOCH_RS08925 (WP_012826994.1, 557 aa)
  tRNA(Met) + L-methionine + ATP = L-methionyl-tRNA(Met) + AMP + diphosphate
- PheS, Phenylalanyl-tRNA synthetase alpha subunit (COG0016; EC 6.1.1.20): HOCH_RS18390 (WP_012828843.1, 342 aa)
  tRNA(Phe) + L-phenylalanine + ATP = L-phenylalanyl-tRNA(Phe) + AMP + diphosphate + H(+)
- PheT, Phenylalanyl-tRNA synthetase beta subunit (COG0072; EC 6.1.1.20): HOCH_RS18385 (WP_012828842.1, 835 aa)
  tRNA(Phe) + L-phenylalanine + ATP = L-phenylalanyl-tRNA(Phe) + AMP + diphosphate + H(+)
- ProS, Prolyl-tRNA synthetase (COG0442; EC 6.1.1.15): HOCH_RS18990 (WP_012828960.1, 584 aa)
  tRNA(Pro) + L-proline + ATP = L-prolyl-tRNA(Pro) + AMP + diphosphate
- SerS, Seryl-tRNA synthetase (COG0172; EC 6.1.1.11): HOCH_RS17840 (WP_012828737.1, 413 aa)
  (1) tRNA(Ser) + L-serine + ATP = L-seryl-tRNA(Ser) + AMP + diphosphate + H(+). (2) tRNA(Sec) + L-serine + ATP = L-seryl-tRNA(Sec) + AMP + diphosphate + H(+)
- TrpS, Tryptophanyl-tRNA synthetase (COG0180; EC 6.1.1.2): HOCH_RS00740 (WP_012825410.1, 327 aa)
  tRNA(Trp) + L-tryptophan + ATP = L-tryptophyl-tRNA(Trp) + AMP + diphosphate + H(+)
- TyrS, Tyrosyl-tRNA synthetase (COG0162; EC 6.1.1.1): HOCH_RS00580 (WP_012825381.1, 432 aa)
  tRNA(Tyr) + L-tyrosine + ATP = L-tyrosyl-tRNA(Tyr) + AMP + diphosphate + H(+)
- ThrS, Threonyl-tRNA synthetase (COG0441; EC 6.1.1.3): HOCH_RS23560 (WP_012829848.1, 628 aa)
  tRNA(Thr) + L-threonine + ATP = L-threonyl-tRNA(Thr) + AMP + diphosphate + H(+)
- ValS, Valyl-tRNA synthetase (COG0525; EC 6.1.1.9): HOCH_RS15610 (WP_012828291.1, 959 aa)
  tRNA(Val) + L-valine + ATP = L-valyl-tRNA(Val) + AMP + diphosphate
Not found in this genome: AspS (COG0173), GRS1 (COG0423), LysS (COG1384), SepRS (COG2024)

Pathway or system: Aminoacyl-tRNA synthetases.
